Lelliottia_amnigena_S34_bc34_testmultiplegenomes (TheMEMOLab/SalmonMicrobialGenomeAtlas_SMGA): Nicotinate and nicotinamide metabolism
Organism: Lelliottia amnigena
18 reactions and 35 genes.
The model file names no subsystems; reactions are grouped by the subsystem or pathway that their identifiers have in BiGG, VMH, KEGG or MetaCyc, so a group may be only a fragment of its pathway.

1. NAD plus phosphohydrolase (R_rxn00076), EC 3.6.1.22, 3.6.1.9
   H2O + NAD+ → 2 H+ + AMP + NMN  (cytosol)
   Genes: Lelliottia_amnigena_S34_bc34__testmultiplegenomes.RAST.CDS.5089

2. ATP nicotinamide nucleotide adenylyltransferase (R_rxn00105), EC 2.7.7.1, 2.7.7.18
   ATP + NMN → Diphosphate + NAD+  (cytosol)
   Genes: (Lelliottia_amnigena_S34_bc34__testmultiplegenomes.RAST.CDS.5552 or Lelliottia_amnigena_S34_bc34__testmultiplegenomes.RAST.CDS.5553) or (Lelliottia_amnigena_S34_bc34__testmultiplegenomes.RAST.CDS.228 or Lelliottia_amnigena_S34_bc34__testmultiplegenomes.RAST.CDS.229)

3. Nicotinamide D ribonucleotide amidohydrolase (R_rxn01669), EC 3.5.1.42
   H2O + NMN ⇌ Ammonium + Nicotinate D-ribonucleotide  (cytosol)
   Genes: Lelliottia_amnigena_S34_bc34__testmultiplegenomes.RAST.CDS.3487 or Lelliottia_amnigena_S34_bc34__testmultiplegenomes.RAST.CDS.3425

4. Nicotinate D ribonucleotide diphosphate phosphoribosyltransferase (R_rxn01265), EC 2.4.2.11
   Diphosphate + Nicotinate D-ribonucleotide ⇌ 5-Phospho-alpha-D-ribose 1-diphosphate + Nicotinate  (cytosol)
   Genes: Lelliottia_amnigena_S34_bc34__testmultiplegenomes.RAST.CDS.585 or Lelliottia_amnigena_S34_bc34__testmultiplegenomes.RAST.CDS.586

5. Nicotinate D ribonucleoside orthophosphate ribosyltransferase (R_rxn01647), EC 2.4.2.1
   Phosphate + Nicotinate D-ribonucleoside ⇌ H+ + Alpha-D-Ribose 1-phosphate + Nicotinate  (cytosol)
   Genes: Lelliottia_amnigena_S34_bc34__testmultiplegenomes.RAST.CDS.5545

6. nicotinic acid mononucleotide pyrophosphorylase (R_rxn08981), EC 2.4.2.11, 6.3.4.21
   ATP + H2O + 5-Phospho-alpha-D-ribose 1-diphosphate + Nicotinate → H+ + ADP + Phosphate + Diphosphate + Nicotinate D-ribonucleotide  (cytosol)
   Genes: Lelliottia_amnigena_S34_bc34__testmultiplegenomes.RAST.CDS.586 or Lelliottia_amnigena_S34_bc34__testmultiplegenomes.RAST.CDS.585

7. ATP nicotinamide nucleotide adenylyltransferase (R_rxn02155), EC 2.7.7.1, 2.7.7.18
   ATP + Nicotinate D-ribonucleotide ⇌ Diphosphate + Deamino-NAD+  (cytosol)
   Genes: Lelliottia_amnigena_S34_bc34__testmultiplegenomes.RAST.CDS.228 or Lelliottia_amnigena_S34_bc34__testmultiplegenomes.RAST.CDS.229

8. deamido NAD plus ammonia ligase AMP forming (R_rxn00138), EC 6.3.1.5, 6.3.5.1
   ATP + Ammonium + Deamino-NAD+ → 2 H+ + Diphosphate + AMP + NAD+  (cytosol)
   Genes: Lelliottia_amnigena_S34_bc34__testmultiplegenomes.RAST.CDS.980

9. Nicotinate D ribonucleotide phosphohydrolase (R_rxn02400), EC 3.1.3.5
   H2O + Nicotinate D-ribonucleotide → Phosphate + Nicotinate D-ribonucleoside  (cytosol)
   Genes: (Lelliottia_amnigena_S34_bc34__testmultiplegenomes.RAST.CDS.3548 or Lelliottia_amnigena_S34_bc34__testmultiplegenomes.RAST.CDS.3547) or (Lelliottia_amnigena_S34_bc34__testmultiplegenomes.RAST.CDS.6022 or Lelliottia_amnigena_S34_bc34__testmultiplegenomes.RAST.CDS.525 or Lelliottia_amnigena_S34_bc34__testmultiplegenomes.RAST.CDS.524 or Lelliottia_amnigena_S34_bc34__testmultiplegenomes.RAST.CDS.6024 or Lelliottia_amnigena_S34_bc34__testmultiplegenomes.RAST.CDS.6023) or (Lelliottia_amnigena_S34_bc34__testmultiplegenomes.RAST.CDS.3548 or Lelliottia_amnigena_S34_bc34__testmultiplegenomes.RAST.CDS.4635 or Lelliottia_amnigena_S34_bc34__testmultiplegenomes.RAST.CDS.3157 or Lelliottia_amnigena_S34_bc34__testmultiplegenomes.RAST.CDS.3156 or Lelliottia_amnigena_S34_bc34__testmultiplegenomes.RAST.CDS.3158 or Lelliottia_amnigena_S34_bc34__testmultiplegenomes.RAST.CDS.3547)

10. N Ribosylnicotinamide orthophosphate ribosyltransferase (R_rxn01646), EC 2.4.2.1
   Phosphate + N Ribosylnicotinamide ⇌ H+ + Alpha-D-Ribose 1-phosphate + Nicotinamide  (cytosol)
   Genes: Lelliottia_amnigena_S34_bc34__testmultiplegenomes.RAST.CDS.5545

11. Nicotinamide amidohydrolase (R_rxn00938), EC 3.5.1.19, 3.5.1.4
   H2O + Nicotinamide → Ammonium + Nicotinate  (cytosol)
   Genes: Lelliottia_amnigena_S34_bc34__testmultiplegenomes.RAST.CDS.931 or Lelliottia_amnigena_S34_bc34__testmultiplegenomes.RAST.CDS.932

12. Nicotinate nucleotide pyrophosphate phosphoribosyltransferase carboxylating (R_rxn02402), EC 2.4.2.19
   H+ + 5-Phospho-alpha-D-ribose 1-diphosphate + Quinolinate → Diphosphate + CO2 + Nicotinate D-ribonucleotide  (cytosol)
   Genes: Lelliottia_amnigena_S34_bc34__testmultiplegenomes.RAST.CDS.5689

13. Nicotinamide ribonucleotide phosphohydrolase (R_rxn01670), EC 3.1.3.5
   H2O + NMN → Phosphate + N Ribosylnicotinamide  (cytosol)
   Genes: (Lelliottia_amnigena_S34_bc34__testmultiplegenomes.RAST.CDS.5166 or Lelliottia_amnigena_S34_bc34__testmultiplegenomes.RAST.CDS.5165) or (Lelliottia_amnigena_S34_bc34__testmultiplegenomes.RAST.CDS.6024 or Lelliottia_amnigena_S34_bc34__testmultiplegenomes.RAST.CDS.525 or Lelliottia_amnigena_S34_bc34__testmultiplegenomes.RAST.CDS.524 or Lelliottia_amnigena_S34_bc34__testmultiplegenomes.RAST.CDS.6023 or Lelliottia_amnigena_S34_bc34__testmultiplegenomes.RAST.CDS.6022) or (Lelliottia_amnigena_S34_bc34__testmultiplegenomes.RAST.CDS.3548 or Lelliottia_amnigena_S34_bc34__testmultiplegenomes.RAST.CDS.3547)

14. ATP N ribosylnicotinamide 5 phosphotransferase (R_rxn01671), EC 2.7.1.22
   ATP + N Ribosylnicotinamide → H+ + ADP + NMN  (cytosol)
   Genes: Lelliottia_amnigena_S34_bc34__testmultiplegenomes.RAST.CDS.5552 or Lelliottia_amnigena_S34_bc34__testmultiplegenomes.RAST.CDS.5553

15. ATP NAD plus 2 phosphotransferase (R_rxn00077), EC 2.7.1.23
   ATP + NAD+ ⇌ H+ + ADP + NADP+  (cytosol)
   Genes: Lelliottia_amnigena_S34_bc34__testmultiplegenomes.RAST.CDS.3318

16. NADPH NAD plus oxidoreductase (R_rxn00083), EC 1.6.1.1, 1.6.1.2, 1.6.1.3
   NAD+ + NADPH → NADH + NADP+  (cytosol)
   Genes: Lelliottia_amnigena_S34_bc34__testmultiplegenomes.RAST.CDS.1232 or Lelliottia_amnigena_S34_bc34__testmultiplegenomes.RAST.CDS.4656 or Lelliottia_amnigena_S34_bc34__testmultiplegenomes.RAST.CDS.1232 or Lelliottia_amnigena_S34_bc34__testmultiplegenomes.RAST.CDS.1233

17. L aspartate oxygen oxidoreductase (R_rxn00338), EC 1.4.3.16
   O2 + L-Aspartate → H+ + Hydrogen peroxide + Iminoaspartate  (cytosol)
   Genes: Lelliottia_amnigena_S34_bc34__testmultiplegenomes.RAST.CDS.3275 or Lelliottia_amnigena_S34_bc34__testmultiplegenomes.RAST.CDS.3276

18. glycerone phosphate iminosuccinate alkyltransferase cyclizing (R_rxn02988), EC 2.5.1.72
   Iminoaspartate + Dihydroxyacetone phosphate → 2 H2O + Phosphate + Quinolinate  (cytosol)
   Genes: Lelliottia_amnigena_S34_bc34__testmultiplegenomes.RAST.CDS.327 or Lelliottia_amnigena_S34_bc34__testmultiplegenomes.RAST.CDS.326

Genes: Lelliottia_amnigena_S34_bc34__testmultiplegenomes.RAST.CDS.5089, Lelliottia_amnigena_S34_bc34__testmultiplegenomes.RAST.CDS.3318, Lelliottia_amnigena_S34_bc34__testmultiplegenomes.RAST.CDS.1232, Lelliottia_amnigena_S34_bc34__testmultiplegenomes.RAST.CDS.4656, Lelliottia_amnigena_S34_bc34__testmultiplegenomes.RAST.CDS.1233, Lelliottia_amnigena_S34_bc34__testmultiplegenomes.RAST.CDS.5552, Lelliottia_amnigena_S34_bc34__testmultiplegenomes.RAST.CDS.5553, Lelliottia_amnigena_S34_bc34__testmultiplegenomes.RAST.CDS.228, Lelliottia_amnigena_S34_bc34__testmultiplegenomes.RAST.CDS.229, Lelliottia_amnigena_S34_bc34__testmultiplegenomes.RAST.CDS.980, Lelliottia_amnigena_S34_bc34__testmultiplegenomes.RAST.CDS.3275, Lelliottia_amnigena_S34_bc34__testmultiplegenomes.RAST.CDS.3276, Lelliottia_amnigena_S34_bc34__testmultiplegenomes.RAST.CDS.931, Lelliottia_amnigena_S34_bc34__testmultiplegenomes.RAST.CDS.932, Lelliottia_amnigena_S34_bc34__testmultiplegenomes.RAST.CDS.585, Lelliottia_amnigena_S34_bc34__testmultiplegenomes.RAST.CDS.586, Lelliottia_amnigena_S34_bc34__testmultiplegenomes.RAST.CDS.5545, Lelliottia_amnigena_S34_bc34__testmultiplegenomes.RAST.CDS.3487, Lelliottia_amnigena_S34_bc34__testmultiplegenomes.RAST.CDS.3425, Lelliottia_amnigena_S34_bc34__testmultiplegenomes.RAST.CDS.5166, Lelliottia_amnigena_S34_bc34__testmultiplegenomes.RAST.CDS.5165, Lelliottia_amnigena_S34_bc34__testmultiplegenomes.RAST.CDS.6024, Lelliottia_amnigena_S34_bc34__testmultiplegenomes.RAST.CDS.525, Lelliottia_amnigena_S34_bc34__testmultiplegenomes.RAST.CDS.524, Lelliottia_amnigena_S34_bc34__testmultiplegenomes.RAST.CDS.6023, Lelliottia_amnigena_S34_bc34__testmultiplegenomes.RAST.CDS.6022, Lelliottia_amnigena_S34_bc34__testmultiplegenomes.RAST.CDS.3548, Lelliottia_amnigena_S34_bc34__testmultiplegenomes.RAST.CDS.3547, Lelliottia_amnigena_S34_bc34__testmultiplegenomes.RAST.CDS.4635, Lelliottia_amnigena_S34_bc34__testmultiplegenomes.RAST.CDS.3157, Lelliottia_amnigena_S34_bc34__testmultiplegenomes.RAST.CDS.3156, Lelliottia_amnigena_S34_bc34__testmultiplegenomes.RAST.CDS.3158, Lelliottia_amnigena_S34_bc34__testmultiplegenomes.RAST.CDS.5689, Lelliottia_amnigena_S34_bc34__testmultiplegenomes.RAST.CDS.327, Lelliottia_amnigena_S34_bc34__testmultiplegenomes.RAST.CDS.326